Organism: Marmota monax. Proteins placed by automatic annotation (unreviewed entries).

Sub-pathway: acetoacetate and fumarate from L-phenylalanine
Step 1 of 6: phenylalanine 4-monooxygenase (EC 1.14.16.1). Genes: MONAX_5E026145 (A0A5E4BU39)
  (6R)-L-erythro-5,6,7,8-tetrahydrobiopterin + L-phenylalanine + O2 = (4aS,6R)-4a-hydroxy-L-erythro-5,6,7,8-tetrahydrobiopterin + L-tyrosine [RHEA:20273]
Step 2 of 6: tyrosine transaminase (EC 2.6.1.5); aromatic-amino-acid transaminase (EC 2.6.1.57). Genes: MONAX_5E046522 (A0A5E4A7W9)
  L-tyrosine + 2-oxoglutarate = 3-(4-hydroxyphenyl)pyruvate + L-glutamate [RHEA:15093]
Step 4 of 6: homogentisate 1,2-dioxygenase (EC 1.13.11.5). Genes: MONAX_5E035005 (A0A5E4CQB0)
  homogentisate + O2 = 4-maleylacetoacetate + H(+) [RHEA:15449]
Step 5 of 6: maleylacetoacetate isomerase (EC 5.2.1.2). Genes: MONAX_5E046650 (A0A5E4CET8)
  4-maleylacetoacetate = 4-fumarylacetoacetate [RHEA:14817]
Step 5 of 6: maleylacetoacetate isomerase (EC 5.2.1.2); glutathione transferase (EC 2.5.1.18). Genes: MONAX_5E046650 (A0A5E4CDM1)
  4-maleylacetoacetate = 4-fumarylacetoacetate [RHEA:14817]
  RX + glutathione = an S-substituted glutathione + a halide anion + H(+) [RHEA:16437]
Step 6 of 6: fumarylacetoacetase (EC 3.7.1.2). Genes: MONAX_5E032665 (A0A5E4C6D0)
  4-fumarylacetoacetate + H2O = acetoacetate + fumarate + H(+) [RHEA:10244]

Pathway: L-phenylalanine degradation (amino-acid degradation) in Marmota monax.
